Organism: Amycolatopsis antarctica. Proteins placed by automatic annotation (unreviewed entries).

Member: glutathione gamma-glutamate hydrolase (EC 3.4.19.13); gamma-glutamyltransferase (EC 2.3.2.2). Genes: ggt (CFN78_12235, A0A263D3W5)
  an S-substituted glutathione + H2O = an S-substituted L-cysteinylglycine + L-glutamate [RHEA:59468]
  an N-terminal (5-L-glutamyl)-[peptide] + an alpha-amino acid = 5-L-glutamyl amino acid + an N-terminal L-alpha-aminoacyl-[peptide] [RHEA:23904]
  glutathione + H2O = L-cysteinylglycine + L-glutamate [RHEA:28807]

Pathway: glutathione metabolism (sulfur metabolism) in Amycolatopsis antarctica.
